A KEGG organism pathway
Organism: Geobacillus thermoleovorans KCTC 3570 (Prokaryotes > Bacteria > Bacilli > Geobacillus)
Genes are placed on KEGG's reference pathway by orthology. The organism may not use every step.

[Interactions and regulation (reference wiring, genes placed by orthology)]
  GT3570_14000 [luxS] is linked to R-THMF (relation type not given).
  GT3570_16635 [spo0F] activates GT3570_11575 [spo0A] by phosphorylation.
  GT3570_12770 [spo0B] activates GT3570_11575 [spo0A] by phosphorylation.

[Genes]
  GT3570_14000: S-ribosylhomocysteinase [K07173; EC 4.4.1.21]
  GT3570_06220: RNA chaperone Hfq [K03666]
  GT3570_10495: anthranilate synthase [K01657; EC 4.1.3.27]
  GT3570_08020: ethanolamine utilization protein EutJ [K01999]
  GT3570_14560: ethanolamine utilization protein EutJ [K01999]
  GT3570_14760: ABC transporter substrate-binding protein [K01999]
  GT3570_08000: ABC transporter permease [K01997]
  GT3570_14555: ABC transporter permease [K01997]
  GT3570_14755: ABC transporter permease [K01997]
  GT3570_08005: ABC transporter permease [K01998]
  GT3570_14550: ABC transporter [K01998]
  GT3570_14750: branched-chain amino acid ABC transporter permease [K01998]
  livG (GT3570_08010): high-affinity branched-chain amino acid ABC transporter ATP-binding protein LivG [K01995]
  livG (GT3570_14545): high-affinity branched-chain amino acid ABC transporter ATP-binding protein LivG [K01995]
  livG (GT3570_14745): high-affinity branched-chain amino acid ABC transporter ATP-binding protein LivG [K01995]
  livF (GT3570_08015): ABC transporter ATP-binding protein [K01996]
  GT3570_14540: ABC transporter ATP-binding protein [K01996]
  livF (GT3570_14740): ABC transporter ATP-binding protein [K01996]
  GT3570_08905: MBL fold metallo-hydrolase [K13075; EC 3.1.1.81]
  GT3570_03210: long-chain fatty acid--CoA ligase [K01897; EC 6.2.1.3]
  GT3570_04855: long-chain fatty acid--CoA ligase [K01897; EC 6.2.1.3]
  GT3570_10140: AMP-dependent synthetase [K01897; EC 6.2.1.3]
  GT3570_13180: long-chain fatty acid--CoA ligase [K01897; EC 6.2.1.3]
  GT3570_13610: long-chain fatty acid--CoA ligase [K01897; EC 6.2.1.3]
  GT3570_07105: hypothetical protein [K01897; EC 6.2.1.3]
  GT3570_03730: Crp/Fnr family transcriptional regulator [K10914]
  GT3570_10945: bifunctional diaminohydroxyphosphoribosylaminopyrimidine deaminase/5-amino-6-(5-phosphoribosylamino)uracil reductase [K11752; EC 3.5.4.26, 1.1.1.193]
  GT3570_08045: hypothetical protein [K09936]
  GT3570_03955: peptide ABC transporter substrate-binding protein [K15580]
  GT3570_03960: peptide ABC transporter permease [K15581]
  GT3570_03965: peptide ABC transporter permease [K15582]
  GT3570_03970: peptide ABC transporter ATP-binding protein [K15583]
  GT3570_03975: peptide ABC transporter ATP-binding protein [K10823]
  GT3570_16375: ABC transporter substrate-binding protein [K02035]
  GT3570_02320: peptide ABC transporter substrate-binding protein [K02035]
  GT3570_06490: ABC transporter substrate-binding protein [K02035]
  GT3570_16385: peptide ABC transporter permease [K02033]
  GT3570_02325: peptide ABC transporter permease [K02033]
  GT3570_06480: peptide ABC transporter permease [K02033]
  GT3570_00905: peptide ABC transporter permease [K02033]
  GT3570_16380: diguanylate cyclase [K02034]
  GT3570_02330: peptide ABC transporter permease [K02034]
  GT3570_06485: peptide ABC transporter permease [K02034]
  GT3570_16370: peptide ABC transporter ATP-binding protein [K02031]
  GT3570_02310: peptide ABC transporter ATP-binding protein [K02031]
  GT3570_06470: dipeptide/oligopeptide/nickel ABC transporter ATP-binding protein [K02031]
  GT3570_16365: peptide ABC transporter substrate-binding protein [K02032]
  GT3570_02315: dipeptide/oligopeptide/nickel ABC transporter ATP-binding protein [K02032]
  GT3570_08680: hypothetical protein [K03217]
  GT3570_17145: OxaA precursor [K03217]
  GT3570_03260: competence protein ComK [K02250]
  GT3570_12650: preprotein translocase subunit SecD [K12257]
  GT3570_00515: preprotein translocase subunit SecE [K03073]
  GT3570_14865: preprotein translocase subunit SecG [K03075]
  GT3570_00690: preprotein translocase subunit SecY [K03076]
  GT3570_12670: preprotein translocase subunit YajC [K03210]
  secA (GT3570_15475): preprotein translocase subunit SecA [K03070; EC 7.4.2.8]
  GT3570_15150: preprotein translocase subunit SecA [K03070; EC 7.4.2.8]
  GT3570_05615: signal recognition particle-docking protein FtsY [K03110]
  GT3570_05625: signal recognition particle [K03106; EC 3.6.5.4]
  GT3570_15375: two-component system response regulator [K07692]
  GT3570_16635: two-component system response regulator [K02490]
  GT3570_12770: sporulation protein [K06375; EC 2.7.-.-]
  GT3570_11575: sporulation transcription factor Spo0A [K07699]
  GT3570_13890: XRE family transcriptional regulator [K20480]

The pathway described above: Quorum sensing - Geobacillus thermoleovorans KCTC 3570
KEGG pathway gtk02024
Class: Cellular Processes > Cellular community - prokaryotes
